Nonribosomal peptide structures - Parasphingopyxis algicola
KEGG pathway palg01054
Organism: Parasphingopyxis algicola (Prokaryotes > Bacteria > Alphaproteobacteria > Parasphingopyxis)
Projected from a reference pathway through KEGG orthologs, so not all of it need apply to this organism.
Class: Metabolism > Metabolism of terpenoids and polyketides

## Genes
HFP57_00245: amino acid racemase [K01779; EC 5.1.1.13]
HFP57_10050: amino acid racemase [K01779; EC 5.1.1.13]
